Tricarboxylic acid cycle in Collinsella aerofaciens ATCC 25986

Class: Carbohydrate metabolism. Proteins placed by automatic annotation (unreviewed entries).

Other members. Genes: GXM19_04990 (A4EA98)
